Subunit: TRIM21
Organism: Homo sapiens

Predicted complexes listed under this subunit:
PFKFB2, TRIM21 [hu.MAP]
TRIM21, UIMC1 [hu.MAP3]
IFNA14, TRIM21 [hu.MAP3]
TRIM21, IRF3, IRF7 [CFinder, Compleat]
PFKFB2, TRIM21, PFKFB3, PFKFB4 [hu.MAP2]
IFNA21, IFNA14, TRIM21, IFI44L, IFI44 [hu.MAP3]